EMBL GEMs Lentzea albida DSM 44437: Sulfur metabolism
Organism: Lentzea albida DSM 44437
6 reactions and 4 genes.
The model file names no subsystems; reactions are grouped by the subsystem or pathway that their identifiers have in BiGG, VMH, KEGG or MetaCyc, so a group may be only a fragment of its pathway.

1. FMNH2 dependent monooxygenase
   Reduced FMN + O2 + Taurine => Aminoacetaldehyde + FMN + H+ + H2O + Sulfite  (cytosol)
   Genes: WP_089918661.1

2. Aminoacetaldehyde oxidation
   Aminoacetaldehyde + H2O + NAD+ => Glycine + 2 H+ + NADH  (cytosol)
   Genes: WP_089911292.1

3. Thiosulfate Reductase, EC 2.8.1.3
   2 Reduced glutathione + Thiosulfate <=> Oxidized glutathione + Hydrogen sulfide + Sulfite  (cytosol)

4. MSHAMID
   H2O + Bimane conjugated mycothiol (mtb) => 1D-myo-inositol 2-deoxy-D-glucopyranoside + Acetyl-cystine-bimane  (cytosol)
   Genes: WP_089909491.1

5. Mycothiol synthase
   Acetyl-CoA + Cys-1D-myo-inositol 2-deoxy-D-glucopyranoside => CoA + Mycothiol (reduced)  (cytosol)
   Genes: WP_089918823.1

6. Metanesulfonate reductase  NADPH2, EC 1.8.2.2
   3 H2O + 3 NADP+ + Methanethiol <=> 4 H+ + Methanesulfonate + 3 NADPH  (cytosol)

Genes: WP_089911292.1, WP_089918661.1, WP_089909491.1, WP_089918823.1